Peptidoglycan recycling in Oceanobacillus oncorhynchi

Class: Cell wall biogenesis. Proteins placed by automatic annotation (unreviewed entries).

Member: anhydro-N-acetylmuramic acid kinase (EC 2.7.1.170). Genes: anmK (BN997_01796, A0A0A1MSI7)
  1,6-anhydro-N-acetyl-beta-muramate + ATP + H2O = N-acetyl-D-muramate 6-phosphate + ADP + H(+) [RHEA:24952]
